CLIC1: predicted functional interactions
Reactome functional interaction network. Organism: Homo sapiens.

- CLIC1 has a predicted functional interaction (classifier score) with GPI (0.89), HSPA8 (0.88), IQGAP1 (0.89), PARK7 (0.90), SOD1 (0.88).